Lipid metabolism > sphingolipid metabolism > complex sphingolipid biosynthesis > glycosylinositol phosphorylceramide (GIPC) biosynthesis
Lotus japonicus, MapMan bin assignment (MapMan store resource 543)

Identifier: 5.4.3.3
Parent bin: Lipid metabolism > sphingolipid metabolism > complex sphingolipid biosynthesis
Child terms with annotated genes: Lipid metabolism > sphingolipid metabolism > complex sphingolipid biosynthesis > glycosylinositol phosphorylceramide (GIPC) biosynthesis > inositol phosphorylceramide synthase (IPCS) (2); Lipid metabolism > sphingolipid metabolism > complex sphingolipid biosynthesis > glycosylinositol phosphorylceramide (GIPC) biosynthesis > inositol phosphorylceramide glucuronosyltransferase (IPUT1) (2); Lipid metabolism > sphingolipid metabolism > complex sphingolipid biosynthesis > glycosylinositol phosphorylceramide (GIPC) biosynthesis > GIPC mannosyltransferase (GMT1) (3); Lipid metabolism > sphingolipid metabolism > complex sphingolipid biosynthesis > glycosylinositol phosphorylceramide (GIPC) biosynthesis > GIPC N-acetylglucosamine transferase (GINT1) (1)

Lipid metabolism > sphingolipid metabolism > complex sphingolipid biosynthesis > glycosylinositol phosphorylceramide (GIPC) biosynthesis > inositol phosphorylceramide synthase (IPCS) (2):
lotjagi1g1v0574200, lotjagi3g1v0219000

Lipid metabolism > sphingolipid metabolism > complex sphingolipid biosynthesis > glycosylinositol phosphorylceramide (GIPC) biosynthesis > inositol phosphorylceramide glucuronosyltransferase (IPUT1) (2):
lotjagi5g1v0210300, lotjagi1g1v0783800

Lipid metabolism > sphingolipid metabolism > complex sphingolipid biosynthesis > glycosylinositol phosphorylceramide (GIPC) biosynthesis > GIPC mannosyltransferase (GMT1) (3):
- lotjagi1g1v0079800
- lotjagi2g1v0153900
- lotjagi6g1v0071400

Lipid metabolism > sphingolipid metabolism > complex sphingolipid biosynthesis > glycosylinositol phosphorylceramide (GIPC) biosynthesis > GIPC N-acetylglucosamine transferase (GINT1) (1):
lotjagi5g1v0265900
